Organism: Physcomitrium patens
Source: MapMan bin assignment (MapMan store resource 542)

Handover factor (1):
pp3c5_16520v3.1

Stromal sorting factor (3):
pp3c11_2360v3.1, pp3c1_1160v3.1, pp3c2_35530v3.1

SRP43-SRP54 transit complex (2):
pp3c23_11730v3.1, pp3c8_7200v3.1

Receptor (1):
pp3c17_14730v3.1

Insertase (2):
pp3c10_17110v3.1, pp3c3_33400v3.1

MapMan bin: Protein translocation > chloroplast > thylakoid membrane SRP insertion system
Identifier: 23.1.7
Parent bin: Protein translocation > chloroplast
Child terms with annotated genes: Protein translocation > chloroplast > thylakoid membrane SRP insertion system > TIC-to-SRP handover factor (LTD) (1); Protein translocation > chloroplast > thylakoid membrane SRP insertion system > stromal sorting factor (STIC2) (3); Protein translocation > chloroplast > thylakoid membrane SRP insertion system > SRP43-SRP54 transit complex (2); Protein translocation > chloroplast > thylakoid membrane SRP insertion system > SRP receptor protein (cpFtsY) (1); Protein translocation > chloroplast > thylakoid membrane SRP insertion system > membrane insertase (ALB3/ALB4) (2)
